Organism: Triticum turgidum
Source: MapMan bin assignment (PLAZA 5.0)

Genes assigned to this bin (2):
- TRITD4Av1G191290
- TRITD4Bv1G015280

MapMan bin: Cellular respiration > oxidative phosphorylation > cytochrome c oxidase complex > accessory assembly components > component COX11
Identifier: 2.4.5.2.1
Parent bin: Cellular respiration > oxidative phosphorylation > cytochrome c oxidase complex > accessory assembly components
